A KEGG organism pathway
Organism: Candidatus Methanoliparum sp. LAM-1 (Prokaryotes > Archaea > Methanobacteriota > Methanoliparum)
Derived from the reference map by orthology, which does not show that the pathway is active here.

## Reactions
- L-Alanine <=> D-Alanine (R00401, EC 5.1.1.1). Catalysed by alanine racemase: MTLP_02610.
- D-Alanine => D-Alanyl-D-alanine. ATP + 2 D-Alanine <=> ADP + Orthophosphate + D-Alanyl-D-alanine (R01150, EC 6.3.2.4). Catalysed by D-alanine-D-alanine ligase: MTLP_06650.
- D-Glutamine => D-Glutamate. D-Glutamine + H2O <=> D-Glutamate + Ammonia (R01579, EC 3.5.1.2). Catalysed by phosphoribosylformylglycinamidine synthase subunit PurQ / glutaminase: MTLP_02770.
- LL-2,6-Diaminoheptanedioate <=> meso-2,6-Diaminoheptanedioate (R02735, EC 5.1.1.7). Catalysed by diaminopimelate epimerase: MTLP_02640.
- meso-2,6-Diaminoheptanedioate => L-Lysine. meso-2,6-Diaminoheptanedioate <=> L-Lysine + CO2 (R00451, EC 4.1.1.20). Catalysed by diaminopimelate decarboxylase: lysA (MTLP_13020), MTLP_02630.

This pathway is D-Amino acid metabolism - Candidatus Methanoliparum sp. LAM-1.
KEGG pathway melu00470
Class: Metabolism > Metabolism of other amino acids
